Tricarboxylic acid cycle in Babjeviella inositovora NRRL Y-12698

Class: Carbohydrate metabolism. Proteins placed by automatic annotation (unreviewed entries).

Sub-pathway: succinate from succinyl-CoA (ligase route)
Step 1 of 1: succinate--CoA ligase (ADP-forming) (EC 6.2.1.5). Genes: BABINDRAFT_160846 (A0A1E3QSH0), BABINDRAFT_159860 (A0A1E3QV93)
  succinate + ATP + CoA = succinyl-CoA + ADP + phosphate [RHEA:17661]

Sub-pathway: fumarate from succinate (eukaryal route)
Step 1 of 1: succinate dehydrogenase (EC 1.3.5.1). Genes: BABINDRAFT_161009 (A0A1E3QSX5), BABINDRAFT_160641 (A0A1E3QUB7)
  a quinone + succinate = fumarate + a quinol [RHEA:40523]
